PlantSEED subsystem: Cuticular wax

Organism: Medicago truncatula. PlantSEED functional roles with their genes and reactions; genes were assigned by protein similarity to curated Arabidopsis enzymes.

Long chain fatty acyl-CoA reductase [alcohol-forming] (EC 1.2.1.n2)
  genes: Medtr5g072550.1, Medtr4g054240.1, Medtr6g034620.1, Medtr4g054820.1, Medtr6g039280.1, Medtr1g054635.1, Medtr5g072540.1, Medtr4g054220.1, Medtr4g053900.1, Medtr3g034830.1, Medtr5g045330.1, Medtr6g034660.1, Medtr4g053785.1, Medtr4g053880.1, Medtr2g086090.1, Medtr2g086070.1
  2 NADPH + 2 H+ + VERY-LONG-CHAIN-FATTY-ACYL-COA <=> 2 NADP + CoA + Very-Long-Chain-Alcohols
Long-chain-alcohol O-fatty-acyltransferase (EC 2.3.1.75)
  genes: Medtr4g478260.1, Medtr4g078600.1, Medtr4g478280.1, Medtr4g478220.1, Medtr0024s0170.1, Medtr1g008160.1, Medtr4g078413.1, Medtr4g078440.1
  Fatty-Acyl-CoA + Very-Long-Chain-Alcohols <=> CoA + Wax-Esters
Fatty aldehyde decarbonylase (EC 4.1.99.-)
  genes: Medtr7g090100.1, Medtr7g090120.1, Medtr8g009560.1, Medtr4g054290.1, Medtr8g009590.1
  Very-Long-Chain-Aldehydes <=> CO + Alkanes
Diacylglycerol O-acyltransferase (EC 2.3.1.20)
  genes: Medtr4g478260.1, Medtr4g078600.1, Medtr4g478280.1, Medtr4g478220.1, Medtr0024s0170.1, Medtr1g008160.1, Medtr4g078413.1, Medtr4g078440.1, Medtr4g125980.1, Medtr2g039940.1, Medtr4g124080.1, Medtr8g072550.1, Medtr8g072540.1, Medtr1g036110.1, Medtr5g024990.1
  Butyryl-CoA + 1,2-dibutyrin <=> CoA + Tributyrin

Class: Lipids

MetaCyc pathways covered: cuticular wax biosynthesis